Organism: Hordeum vulgare
Source: MapMan bin assignment (PLAZA 5.0)

Genes assigned to this bin (1):
- Horvu_MOREX_6H01G256100

MapMan bin: RNA processing > RNA 3'-end processing > mRNA polyadenylation > Cleavage Factor II (CF-IIm) complex > component Clp1
Identifier: 16.3.1.5.1
Parent bin: RNA processing > RNA 3'-end processing > mRNA polyadenylation > Cleavage Factor II (CF-IIm) complex
